Organism: Mumia zhuanghuii. Proteins placed by automatic annotation (unreviewed entries).

Sub-pathway: AMP from IMP
Step 1 of 2: adenylosuccinate synthase (EC 6.3.4.4). Genes: purA (FHE65_10940, A0A5C4MRZ1), purA (FE697_004930, A0A5Q6S4B5)
  IMP + L-aspartate + GTP = N(6)-(1,2-dicarboxyethyl)-AMP + GDP + phosphate + 2 H(+) [RHEA:15753]
Step 2 of 2: adenylosuccinate lyase (EC 4.3.2.2). Genes: FE697_004970 (A0A5Q6S5L7)
  N(6)-(1,2-dicarboxyethyl)-AMP = fumarate + AMP [RHEA:16853]
  (2S)-2-[5-amino-1-(5-phospho-beta-D-ribosyl)imidazole-4-carboxamido]succinate = 5-amino-1-(5-phospho-beta-D-ribosyl)imidazole-4-carboxamide + fumarate [RHEA:23920]
Step 2 of 2: adenylosuccinate lyase (EC 4.3.2.2). Genes: FHE65_10970 (A0A5C4MNG4)
  (2S)-2-[5-amino-1-(5-phospho-beta-D-ribosyl)imidazole-4-carboxamido]succinate = 5-amino-1-(5-phospho-beta-D-ribosyl)imidazole-4-carboxamide + fumarate [RHEA:23920]
  N(6)-(1,2-dicarboxyethyl)-AMP = fumarate + AMP [RHEA:16853]

Pathway: AMP biosynthesis via de novo pathway (purine metabolism) in Mumia zhuanghuii.
